Organism: Cordyceps militaris CM01. Proteins placed by automatic annotation (unreviewed entries).

Sub-pathway: succinate from succinyl-CoA (ligase route)
Step 1 of 1: succinate--CoA ligase (ADP-forming) (EC 6.2.1.5). Genes: CCM_07140 (G3JLZ6), CCM_09028 (G3JSY5)
  succinate + ATP + CoA = succinyl-CoA + ADP + phosphate [RHEA:17661]

Sub-pathway: fumarate from succinate (eukaryal route)
Step 1 of 1: succinate dehydrogenase (EC 1.3.5.1). Genes: CCM_02366 (G3J9B6), CCM_07146 (G3JM02)
  a quinone + succinate = fumarate + a quinol [RHEA:40523]

Not placed at a step:
Other members. Genes: CCM_05749 (G3JH35), CCM_05757 (G3JH43)

Pathway: tricarboxylic acid cycle (carbohydrate metabolism) in Cordyceps militaris CM01.
